Organism: Pseudidiomarina salinarum. Proteins placed by automatic annotation (unreviewed entries).

Member: 4-hydroxybenzoate polyprenyltransferase (EC 2.5.1.39). Genes: ubiA (IDSA_06305, A0A094L8E6)
  all-trans-octaprenyl diphosphate + 4-hydroxybenzoate = 4-hydroxy-3-(all-trans-octaprenyl)benzoate + diphosphate [RHEA:27782]
Member: 2-methoxy-6-polyprenyl-1,4-benzoquinol methylase (EC 2.1.1.201); demethylmenaquinone methyltransferase (EC 2.1.1.163). Genes: ubiE (IDSA_08690, A0A094IXM6)
  a 2-methoxy-6-(all-trans-polyprenyl)benzene-1,4-diol + S-adenosyl-L-methionine = a 5-methoxy-2-methyl-3-(all-trans-polyprenyl)benzene-1,4-diol + S-adenosyl-L-homocysteine + H(+) [RHEA:28286]
  a 2-demethylmenaquinol + S-adenosyl-L-methionine = a menaquinol + S-adenosyl-L-homocysteine + H(+) [RHEA:42640]
Member: 4-hydroxy-3-polyprenylbenzoate decarboxylase (EC 4.1.1.98). Genes: ubiD (IDSA_08610, A0A094ITX4)
  a 4-hydroxy-3-(all-trans-polyprenyl)benzoate + H(+) = a 2-(all-trans-polyprenyl)phenol + CO2 [RHEA:41680]
Member: 3-demethylubiquinol 3-O-methyltransferase (EC 2.1.1.64); 2-polyprenyl-6-hydroxyphenol methylase (EC 2.1.1.222). Genes: ubiG (IDSA_04580, A0A094LAS4)
  a 3-demethylubiquinol + S-adenosyl-L-methionine = a ubiquinol + S-adenosyl-L-homocysteine + H(+) [RHEA:44380]
  a 3-(all-trans-polyprenyl)benzene-1,2-diol + S-adenosyl-L-methionine = a 2-methoxy-6-(all-trans-polyprenyl)phenol + S-adenosyl-L-homocysteine + H(+) [RHEA:31411]
Other members. Genes: IDSA_10555 (A0A094ITN7), ubiB (IDSA_08680, A0A094ITY6), ubiV (IDSA_09400, A0A094IUA6), IDSA_02295 (A0A094IV51), ubiK (IDSA_06580, A0A094IZ85), IDSA_10560 (A0A094L6W9), ubiJ (IDSA_08685, A0A094L754), ubiU (IDSA_09405, A0A094L7I4)

Pathway: ubiquinone biosynthesis (cofactor biosynthesis) in Pseudidiomarina salinarum.
